Pathway: Cysteine and methionine metabolism - Sodalis praecaptivus
KEGG pathway sod00270
Organism: Sodalis praecaptivus (Prokaryotes > Bacteria > Enterobacteria > Sodalis)
Projected from a reference pathway through KEGG orthologs, so not all of it need apply to this organism.
Class: Metabolism > Amino acid metabolism

Methionine salvage pathway (module M00034, complete in this genome)
1) L-Methionine => S-Adenosyl-L-methionine. Orthophosphate + Diphosphate + S-Adenosyl-L-methionine <=> ATP + L-Methionine + H2O (R00177, EC 2.5.1.6). Catalysed by S-adenosylmethionine synthetase: metK (Sant_0760), Sant_2136.
2) S-Adenosyl-L-methionine => S-Adenosylmethioninamine. S-Adenosyl-L-methionine + H+ <=> S-Adenosylmethioninamine + CO2 (R00178, EC 4.1.1.50). Catalysed by S-adenosylmethionine decarboxylase: speD (Sant_3321).
3) S-Adenosylmethioninamine => 5'-Methylthioadenosine. S-Adenosylmethioninamine + Putrescine <=> 5'-Methylthioadenosine + Spermidine (R01920, EC 2.5.1.16). Catalysed by spermidine synthase: speE (Sant_3320).
4) 5'-Methylthioadenosine => 5-Methylthio-D-ribose. 5'-Methylthioadenosine + H2O <=> Adenine + 5-Methylthio-D-ribose (R01401, EC 3.2.2.9). Catalysed by adenosylhomocysteine nucleosidase: mtn (Sant_3280).
5) 5-Methylthio-D-ribose => S-Methyl-5-thio-D-ribose 1-phosphate. ATP + 5-Methylthio-D-ribose <=> ADP + S-Methyl-5-thio-D-ribose 1-phosphate (R04143, EC 2.7.1.100). Catalysed by 5-methylthioribose kinase: mtnK (Sant_3599).
* Alternative to steps 4-5: 5'-Methylthioadenosine => S-Methyl-5-thio-D-ribose 1-phosphate. 5'-Methylthioadenosine + Orthophosphate <=> Adenine + S-Methyl-5-thio-D-ribose 1-phosphate (R01402, EC 2.4.2.28). Catalysed by purine-nucleoside/S-methyl-5'-thioadenosine phosphorylase / adenosine deaminase: Sant_3171.
6) S-Methyl-5-thio-D-ribose 1-phosphate <=> S-Methyl-5-thio-D-ribulose 1-phosphate (R04420, EC 5.3.1.23). Catalysed by methylthioribose-1-phosphate isomerase: Sant_3600.
7) S-Methyl-5-thio-D-ribulose 1-phosphate => 2,3-Diketo-5-methylthiopentyl-1-phosphate. S-Methyl-5-thio-D-ribulose 1-phosphate <=> 2,3-Diketo-5-methylthiopentyl-1-phosphate + H2O (R07392, EC 4.2.1.109). Catalysed by methylthioribulose-1-phosphate dehydratase: Sant_3603.
8) 2,3-Diketo-5-methylthiopentyl-1-phosphate => 2-Hydroxy-3-keto-5-methylthiopentenyl-1-phosphate. Reaction R07393. No gene is listed for this step.
9) 2-Hydroxy-3-keto-5-methylthiopentenyl-1-phosphate => 1,2-Dihydroxy-5-(methylthio)pent-1-en-3-one. Reaction R07394. No gene is listed for this step.
* Alternative to steps 8-9: 2,3-Diketo-5-methylthiopentyl-1-phosphate => 1,2-Dihydroxy-5-(methylthio)pent-1-en-3-one. 2,3-Diketo-5-methylthiopentyl-1-phosphate + H2O <=> 1,2-Dihydroxy-5-(methylthio)pent-1-en-3-one + Orthophosphate (R07395, EC 3.1.3.77). Catalysed by enolase-phosphatase E1: masA (Sant_3602).
10) 1,2-Dihydroxy-5-(methylthio)pent-1-en-3-one => 4-Methylthio-2-oxobutanoic acid. 1,2-Dihydroxy-5-(methylthio)pent-1-en-3-one + Oxygen <=> 4-Methylthio-2-oxobutanoic acid + Formate (R07364, EC 1.13.11.54). Catalysed by 1,2-dihydroxy-3-keto-5-methylthiopentene dioxygenase: Sant_3601.
11) 4-Methylthio-2-oxobutanoic acid => L-Methionine. 4-Methylthio-2-oxobutanoic acid + L-Glutamate <=> L-Methionine + 2-Oxoglutarate (R07396, EC 2.6.1.57). Catalysed by aromatic-amino-acid transaminase: tyrB (Sant_3864).

Methionine biosynthesis, aspartate => homoserine => methionine (module M00017, complete in this genome)
1) L-Aspartate => 4-Phospho-L-aspartate. ATP + L-Aspartate <=> ADP + 4-Phospho-L-aspartate (R00480, EC 2.7.2.4). Catalysed by aspartate kinase: lysC (Sant_3884); bifunctional aspartokinase / homoserine dehydrogenase 1: thrA (Sant_3410); bifunctional aspartokinase / homoserine dehydrogenase 2: metL (Sant_3961).
2) 4-Phospho-L-aspartate => L-Aspartate 4-semialdehyde. L-Aspartate 4-semialdehyde + Orthophosphate + NADP+ <=> 4-Phospho-L-aspartate + NADPH + H+ (R02291, EC 1.2.1.11). Catalysed by aspartate-semialdehyde dehydrogenase: asd (Sant_0349).
3) L-Aspartate 4-semialdehyde <=> L-Homoserine. L-Homoserine + NAD+ <=> L-Aspartate 4-semialdehyde + NADH + H+ (R01773, EC 1.1.1.3). Catalysed by bifunctional aspartokinase / homoserine dehydrogenase 1: thrA; bifunctional aspartokinase / homoserine dehydrogenase 2: metL. Alternatively: L-Homoserine + NADP+ <=> L-Aspartate 4-semialdehyde + NADPH + H+ (R01775, EC 1.1.1.3). Catalysed by bifunctional aspartokinase / homoserine dehydrogenase 1: thrA; bifunctional aspartokinase / homoserine dehydrogenase 2: metL.
4) L-Homoserine <=> O-Succinyl-L-homoserine. Succinyl-CoA + L-Homoserine <=> CoA + O-Succinyl-L-homoserine (R01777, EC 2.3.1.46). Catalysed by homoserine O-acetyltransferase/O-succinyltransferase: Sant_0965; homoserine O-succinyltransferase/O-acetyltransferase: metA (Sant_3900).
5) O-Succinyl-L-homoserine => L-Cystathionine. O-Succinyl-L-homoserine + L-Cysteine <=> L-Cystathionine + Succinate (R03260, EC 2.5.1.48). Catalysed by cystathionine gamma-synthase: metB (Sant_3962).
6) From the product of step 3: L-Homoserine => O-Phospho-L-homoserine. ATP + L-Homoserine <=> ADP + O-Phospho-L-homoserine (R01771, EC 2.7.1.39). Catalysed by homoserine kinase: thrB (Sant_3409).
7) O-Phospho-L-homoserine => L-Cystathionine. Reaction R13363. No gene is listed for this step.
8) L-Cystathionine => L-Homocysteine. L-Cystathionine + H2O <=> L-Homocysteine + Ammonia + Pyruvate (R01286, EC 4.4.1.13). Catalysed by cysteine-S-conjugate beta-lyase: metC (Sant_3592); cysteine-S-conjugate beta-lyase: Sant_1675.
9) L-Homocysteine => L-Methionine. 5-Methyltetrahydrofolate + L-Homocysteine <=> Tetrahydrofolate + L-Methionine (R00946, EC 2.1.1.13). Catalysed by 5-methyltetrahydrofolate--homocysteine methyltransferase: metH (Sant_3897). Alternatively: 5-Methyltetrahydropteroyltri-L-glutamate + L-Homocysteine <=> Tetrahydropteroyltri-L-glutamate + L-Methionine (R04405, EC 2.1.1.14). Catalysed by 5-methyltetrahydropteroyltriglutamate--homocysteine methyltransferase: metE (Sant_0244), Sant_0970.

Cysteine biosynthesis, serine => cysteine (module M00021, complete in this genome)
1) L-Serine <=> O-Acetyl-L-serine. L-Serine + Acetyl-CoA <=> O-Acetyl-L-serine + CoA (R00586, EC 2.3.1.30). Catalysed by serine O-acetyltransferase: cysE (Sant_3993).
2) O-Acetyl-L-serine + Hydrogen sulfide => L-Cysteine. O-Acetyl-L-serine + Hydrogen sulfide <=> L-Cysteine + Acetate (R00897, EC 2.5.1.47). Catalysed by cysteine synthase: Sant_2993, cysK (Sant_1243), Sant_0193.

Cysteine biosynthesis, methionine => cysteine (module M00609, partly present)
1) L-Methionine => S-Adenosyl-L-methionine. Reaction R00177 (metK, Sant_2136), as in step 1 of module M00034.
2) S-Adenosyl-L-methionine => S-Adenosyl-L-homocysteine. Reaction R10404. No gene is listed for this step.
3) S-Adenosyl-L-homocysteine => S-Ribosyl-L-homocysteine. S-Adenosyl-L-homocysteine + H2O <=> S-Ribosyl-L-homocysteine + Adenine (R00194, EC 3.2.2.9). Catalysed by adenosylhomocysteine nucleosidase: mtn.
4) S-Ribosyl-L-homocysteine => L-Homocysteine. S-Ribosyl-L-homocysteine <=> (S)-4,5-Dihydroxypentane-2,3-dione + L-Homocysteine (R01291, EC 4.4.1.21). Catalysed by S-ribosylhomocysteine lyase: luxS (Sant_3217).
5) L-Homocysteine => L-Cystathionine. Reaction R10305. No gene is listed for this step.
6) L-Cystathionine <=> L-Cysteine. Reaction R01001. No gene is listed for this step.

Further reactions
* 5'-Methylthioadenosine => 5'-S-Methyl-5'-thioinosine. 5'-Methylthioadenosine + H2O <=> 5'-S-Methyl-5'-thioinosine + Ammonia (R09660, EC 3.5.4.31). Catalysed by 5-methylthioadenosine/S-adenosylhomocysteine deaminase: Sant_P0262.
* S-Adenosyl-L-methionine => N-Acyl-L-homoserine lactone + 5'-Methylthioadenosine. Acyl-[acyl-carrier protein] + S-Adenosyl-L-methionine <=> Acyl-carrier protein + 5'-Methylthioadenosine + N-Acyl-L-homoserine lactone (R08940, EC 2.3.1.184). Catalysed by acyl homoserine lactone synthase: ypeI (Sant_3588).
* 1,2-Dihydroxy-5-(methylthio)pent-1-en-3-one => 3-(Methylthio)propanoate. 1,2-Dihydroxy-5-(methylthio)pent-1-en-3-one + Oxygen <=> 3-(Methylthio)propanoate + Formate + CO (R07363, EC 1.13.11.53). Catalysed by 1,2-dihydroxy-3-keto-5-methylthiopentene dioxygenase: Sant_3601.
* S-Inosyl-L-homocysteine => S-Adenosyl-L-homocysteine. S-Adenosyl-L-homocysteine + H2O <=> S-Inosyl-L-homocysteine + Ammonia (R00193, EC 3.5.4.28). Catalysed by 5-methylthioadenosine/S-adenosylhomocysteine deaminase: Sant_P0262.
* L-Homoserine => O-Acetyl-L-homoserine. Acetyl-CoA + L-Homoserine <=> CoA + O-Acetyl-L-homoserine (R01776, EC 2.3.1.31). Catalysed by homoserine O-acetyltransferase/O-succinyltransferase: Sant_0965; homoserine O-succinyltransferase/O-acetyltransferase: metA.
* O-Acetyl-L-homoserine => L-Homocysteine. O-Acetyl-L-homoserine + Thiosulfate + Thioredoxin + H+ <=> L-Homocysteine + Sulfite + Thioredoxin disulfide + Acetate (R02026). Catalysed by cystathionine gamma-synthase: metB.
* O-Acetyl-L-homoserine => L-Cystathionine. O-Acetyl-L-homoserine + L-Cysteine <=> L-Cystathionine + Acetate (R03217, EC 2.5.1.48). Catalysed by cystathionine gamma-synthase: metB.
* O-Succinyl-L-homoserine => 2-Oxobutanoate. O-Succinyl-L-homoserine + H2O <=> 2-Oxobutanoate + Succinate + Ammonia (R00999, EC 2.5.1.48). Catalysed by cystathionine gamma-synthase: metB.
* 2-Oxobutanoate <=> (S)-2-Aminobutanoate. (S)-2-Aminobutanoate + 2-Oxoglutarate <=> 2-Oxobutanoate + L-Glutamate (R10991, EC 2.6.1.42). Catalysed by branched-chain amino acid aminotransferase: ilvE (Sant_0279).
* (S)-2-Aminobutanoate => gamma-L-Glutamyl-L-2-aminobutyrate. ATP + L-Glutamate + (S)-2-Aminobutanoate <=> ADP + Orthophosphate + gamma-L-Glutamyl-L-2-aminobutyrate (R10993, EC 6.3.2.2). Catalysed by glutamate---cysteine ligase: gshA (Sant_3218).
* gamma-L-Glutamyl-L-2-aminobutyrate => Ophthalmate. ATP + gamma-L-Glutamyl-L-2-aminobutyrate + Glycine <=> ADP + Orthophosphate + Ophthalmate (R10994, EC 6.3.2.3). Catalysed by glutathione synthase: gshB (Sant_0755).
* O-Succinyl-L-homoserine => L-Homocysteine. O-Succinyl-L-homoserine + Hydrogen sulfide <=> L-Homocysteine + Succinate (R01288, EC 2.5.1.48). Catalysed by cystathionine gamma-synthase: metB.
* L-Cysteine <=> Pyruvate. L-Cysteine + H2O <=> Hydrogen sulfide + Pyruvate + Ammonia (R00782, EC 4.4.1.13). Catalysed by cysteine-S-conjugate beta-lyase: metC; cysteine-S-conjugate beta-lyase: Sant_1675.
* 3-Sulfino-L-alanine => 3-Sulfinylpyruvate. 3-Sulfino-L-alanine + 2-Oxoglutarate <=> 3-Sulfinylpyruvate + L-Glutamate (R02619, EC 2.6.1.1). Catalysed by aspartate aminotransferase: Sant_3093, aatA (Sant_1761), Sant_1553; aspartate aminotransferase: aspC (Sant_2614).
* Mercaptopyruvate => 3-Mercaptolactate. 3-Mercaptolactate + NAD+ <=> Mercaptopyruvate + NADH + H+ (R03104, EC 1.1.1.27). Catalysed by L-lactate dehydrogenase: Sant_1494.
* Mercaptopyruvate => Pyruvate. Mercaptopyruvate + Thioredoxin <=> Hydrogen sulfide + Pyruvate + Thioredoxin disulfide (R03105, EC 2.8.1.2). Catalysed by thiosulfate/3-mercaptopyruvate sulfurtransferase: Sant_1128.
* L-Cysteine <=> Mercaptopyruvate. L-Cysteine + 2-Oxoglutarate <=> Mercaptopyruvate + Glutamate (R00896, EC 2.6.1.1). Catalysed by aspartate aminotransferase: Sant_3093, aatA, Sant_1553; aspartate aminotransferase: aspC.
* L-Cysteate <=> 3-Sulfopyruvate. L-Cysteate + 2-Oxoglutarate <=> 3-Sulfopyruvate + L-Glutamate (R02433, EC 2.6.1.1). Catalysed by aspartate aminotransferase: Sant_3093, aatA, Sant_1553; aspartate aminotransferase: aspC.
* L-Cysteine <=> D-Cysteine (R00903, EC 5.1.1.10). Catalysed by amino-acid racemase: Sant_1269.
* D-Cysteine => Pyruvate. D-Cysteine + H2O <=> Hydrogen sulfide + Ammonia + Pyruvate (R01874, EC 4.4.1.15). Catalysed by D-cysteine desulfhydrase: yedO (Sant_2723).
* L-Cystine => Thiocysteine. L-Cystine + H2O <=> Pyruvate + Ammonia + Thiocysteine (R02408, EC 4.4.1.13). Catalysed by cysteine-S-conjugate beta-lyase: metC; cysteine-S-conjugate beta-lyase: Sant_1675.
* L-Serine => Dehydroalanine. L-Serine <=> Dehydroalanine + H2O (R00590, EC 4.3.1.17). Catalysed by L-serine dehydratase: sdaA (Sant_1786).
* O-Phospho-L-serine <=> 3-Phosphonooxypyruvate. O-Phospho-L-serine + 2-Oxoglutarate <=> 3-Phosphonooxypyruvate + L-Glutamate (R04173, EC 2.6.1.52). Catalysed by phosphoserine aminotransferase: serC (Sant_2634).
* 3-Phosphonooxypyruvate <=> 3-Phospho-D-glycerate. 3-Phospho-D-glycerate + NAD+ <=> 3-Phosphonooxypyruvate + NADH + H+ (R01513, EC 1.1.1.95). Catalysed by D-3-phosphoglycerate dehydrogenase / 2-oxoglutarate reductase: serA (Sant_0771), Sant_1753.
* O-Phospho-L-serine => L-Cysteine. O-Phospho-L-serine + Hydrogen sulfide <=> L-Cysteine + Orthophosphate (R07274, EC 2.5.1.47). Catalysed by cysteine synthase: Sant_2993, cysK, Sant_0193.
* O-Acetyl-L-serine => S-Sulfo-L-cysteine. O-Acetyl-L-serine + Thiosulfate <=> S-Sulfo-L-cysteine + Acetate (R03132, EC 2.5.1.144). Catalysed by S-sulfo-L-cysteine synthase (O-acetyl-L-serine-dependent): cysM (Sant_1237).
* L-Methionine S-oxide => L-Methionine. L-Methionine + Thioredoxin disulfide + H2O <=> L-Methionine S-oxide + Thioredoxin (R02025, EC 1.8.4.14). Catalysed by L-methionine (R)-S-oxide reductase: yebR (Sant_1766).
* (2R)-3-Sulfolactate <=> 3-Sulfopyruvate. (2R)-3-Sulfolactate + NAD+ <=> 3-Sulfopyruvate + NADH + H+ (R07136, EC 1.1.1.37). Catalysed by malate dehydrogenase: mdh (Sant_3475).

Modules complete in this genome
* Cysteine biosynthesis, serine => cysteine (M00021)
* Methionine salvage pathway (M00034)
* Methionine biosynthesis, aspartate => homoserine => methionine (M00017)
